2-deoxy-D-ribose 1-phosphate degradation in Mytilus galloprovincialis

Class: Carbohydrate degradation. Proteins placed by automatic annotation (unreviewed entries).

Sub-pathway: D-glyceraldehyde 3-phosphate and acetaldehyde from 2-deoxy-alpha-D-ribose 1-phosphate
Step 2 of 2: deoxyribose-phosphate aldolase (EC 4.1.2.4). Genes: MGAL_10B078302 (A0A8B6D0R4)
  2-deoxy-D-ribose 5-phosphate = D-glyceraldehyde 3-phosphate + acetaldehyde [RHEA:12821]
